Aminoacyl-tRNA synthetases in Desulfuromonas soudanensis WTL

Genome GCF_001278055.1 (Thermodesulfobacteriota); 23 of 26 orthologous groups present.

- AlaS, Alanyl-tRNA synthetase (COG0013; EC 6.1.1.7): DSOUD_RS04560 (WP_279330674.1, 883 aa)
- AsnS, Aspartyl/asparaginyl-tRNA synthetase (COG0017; EC 6.1.1.22): DSOUD_RS14930 (WP_279330578.1, 464 aa)
- ArgS, Arginyl-tRNA synthetase (COG0018; EC 6.1.1.19): DSOUD_RS13725 (WP_232426449.1, 556 aa)
- AspS, Aspartyl-tRNA synthetase (COG0173; EC 6.1.1.12): DSOUD_RS07245 (WP_279330717.1, 605 aa)
- CysS, Cysteinyl-tRNA synthetase (COG0215; EC 6.1.1.16): DSOUD_RS00950 (WP_053549235.1, 493 aa)
- GatA, Asp-tRNAAsn/Glu-tRNAGln amidotransferase A subunit or related amidase (COG0154; EC 6.3.5.7): DSOUD_RS02905 (WP_053549592.1, 485 aa)
- GatB, Asp-tRNAAsn/Glu-tRNAGln amidotransferase B subunit (COG0064): DSOUD_RS02900 (WP_053549591.1, 481 aa)
- GatC, Asp-tRNAAsn/Glu-tRNAGln amidotransferase C subunit (COG0721): DSOUD_RS02910 (WP_053549593.1, 95 aa)
- GlyS, Glycyl-tRNA synthetase beta subunit (COG0751; EC 6.1.1.14): DSOUD_RS14760 (WP_053552405.1, 688 aa)
- GlyQ, Glycyl-tRNA synthetase alpha subunit (COG0752; EC 6.1.1.14): DSOUD_RS14765 (WP_053551730.1, 289 aa)
- HisS, Histidyl-tRNA synthetase (COG0124; EC 6.1.1.21): DSOUD_RS07250 (WP_082351117.1, 419 aa)
- IleS, Isoleucyl-tRNA synthetase (COG0060; EC 6.1.1.5): DSOUD_RS02390 (WP_053549499.1, 925 aa)
- LeuS, Leucyl-tRNA synthetase (COG0495; EC 6.1.1.4): DSOUD_RS09385 (WP_053550766.1, 851 aa)
- LysU, Lysyl-tRNA synthetase (class II) (COG1190; EC 6.1.1.6): DSOUD_RS08115 (WP_053550538.1, 494 aa)
- MetG, Methionyl-tRNA synthetase (COG0143; EC 6.1.1.10): DSOUD_RS09495 (WP_053550785.1, 510 aa)
- PheS, Phenylalanyl-tRNA synthetase alpha subunit (COG0016; EC 6.1.1.20): DSOUD_RS09585 (WP_053550801.1, 338 aa)
- PheT, Phenylalanyl-tRNA synthetase beta subunit (COG0072; EC 6.1.1.20): DSOUD_RS09580 (WP_053550800.1, 804 aa)
- ProS, Prolyl-tRNA synthetase (COG0442; EC 6.1.1.15): DSOUD_RS14070 (WP_053551603.1, 570 aa)
- SerS, Seryl-tRNA synthetase (COG0172; EC 6.1.1.11): DSOUD_RS01415 (WP_053549322.1, 423 aa)
- TrpS, Tryptophanyl-tRNA synthetase (COG0180; EC 6.1.1.2): DSOUD_RS14895 (WP_053551752.1, 321 aa)
- TyrS, Tyrosyl-tRNA synthetase (COG0162; EC 6.1.1.1): DSOUD_RS13355 (WP_053551472.1, 405 aa)
- ThrS, Threonyl-tRNA synthetase (COG0441; EC 6.1.1.3): DSOUD_RS09605 (WP_053550804.1, 636 aa)
- ValS, Valyl-tRNA synthetase (COG0525; EC 6.1.1.9): DSOUD_RS05540 (WP_053550066.1, 885 aa)
Not found in this genome: GRS1 (COG0423), LysS (COG1384), SepRS (COG2024)
